(R)-pantothenate biosynthesis in Hyphomicrobium denitrificans 1NES1

Class: Cofactor biosynthesis. Proteins placed by automatic annotation (unreviewed entries).

Sub-pathway: (R)-pantoate from 3-methyl-2-oxobutanoate
Step 1 of 2: 3-methyl-2-oxobutanoate hydroxymethyltransferase (EC 2.1.2.11). Genes: panB (HYPDE_27768, N0B2M6)
  (6R)-5,10-methylene-5,6,7,8-tetrahydrofolate + 3-methyl-2-oxobutanoate + H2O = 2-dehydropantoate + (6S)-5,6,7,8-tetrahydrofolate [RHEA:11824]
Step 2 of 2: 2-dehydropantoate 2-reductase (EC 1.1.1.169). Genes: HYPDE_37728 (N0BAC0)
  (R)-pantoate + NADP(+) = 2-dehydropantoate + NADPH + H(+) [RHEA:16233]

Sub-pathway: (R)-pantothenate from (R)-pantoate and beta-alanine
Step 1 of 1: pantoate--beta-alanine ligase (AMP-forming) (EC 6.3.2.1). Genes: panC (HYPDE_35303, N0B8W3)
  (R)-pantoate + beta-alanine + ATP = (R)-pantothenate + AMP + diphosphate + H(+) [RHEA:10912]
